RNA processing > organelle machinery > pre-mRNA splicing > plastidial RNA splicing > splicing factor (OTP70)
Lupinus albus, MapMan bin assignment (PLAZA 5.0)

Identifier: 16.11.4.1.5
Parent bin: RNA processing > organelle machinery > pre-mRNA splicing > plastidial RNA splicing

Genes assigned to this bin (1):
- Lalb_Chr01g0000231
